Beta-ketoadipate pathway in Pseudomonas bijieensis

Class: Aromatic compound metabolism. Proteins placed by automatic annotation (unreviewed entries).

Sub-pathway: acetyl-CoA and succinyl-CoA from 3-oxoadipate
Step 1 of 2: 3-oxoadipate CoA-transferase (EC 2.8.3.6). Genes: GN234_07620 (A0A6N1C9L8), GN234_11560 (A0A6N1CBD4), GN234_11555 (A0A6N1CBS6), GN234_07615 (A0A6N1CJY4)
  3-oxoadipate + succinyl-CoA = 3-oxoadipyl-CoA + succinate [RHEA:12048]
